CCN5
Organism: Homo sapiens
Evidence: text mining, prediction, high-throughput screens or automatic expansion of pathway diagrams; not curated as such by hand
Identifier: O76076
Protein name: CCN family member 5

Text-mined or predicted regulation:
CEBPD (CCAAT/enhancer-binding protein delta) represses transcription of CCN5 [GEREDB; PMID 19135425]
CREB1 (Cyclic AMP-responsive element-binding protein 1) induces transcription of CCN5 [ExTRI; PMID 17170219]
HTATIP2 (Protein HTATIP2) induces transcription of CCN5 [ExTRI; PMID 17533366]
NR3C1 (Glucocorticoid receptor) induces transcription of CCN5 [ENCODE-proximal, ExTRI; PMID 22765757]
TP53 (Cellular tumor antigen p53) induces transcription of CCN5 [ExTRI; PMID 18559502]
TWIST1 (Twist-related protein 1) induces transcription of CCN5 [ExTRI; PMID 22020939]
Transcription factors without a cited paper, each regulates transcription of CCN5: CEBPA, CTCF, EGR1, ETS1, FOXA1, GATA3, HNF4A, MITF, STAT1, TFAP2C, ZNF263 [PAZAR, DoRothEA confidence D]; GATA2 [ARACNe-GTEx, PAZAR, DoRothEA confidence D]; MBD3, NR5A2 [ReMap, DoRothEA confidence D]